# C5-Branched dibasic acid metabolism - Roseobacter denitrificans
KEGG pathway rde00660
Organism: Roseobacter denitrificans (Prokaryotes > Bacteria > Alphaproteobacteria > Roseobacter)
Projected from a reference pathway through KEGG orthologs, so not all of it need apply to this organism.
Class: Metabolism > Carbohydrate metabolism

Isoleucine biosynthesis, pyruvate => 2-oxobutanoate (module M00535, partly present)
1) Pyruvate => (R)-2-Methylmalate. Reaction R07399. No gene is listed for this step.
2) (R)-2-Methylmalate <=> 2-Methylmaleate. (R)-2-Methylmalate <=> 2-Methylmaleate + H2O (R03896, EC 4.2.1.35). Catalysed by 3-isopropylmalate/(R)-2-methylmalate dehydratase large subunit: leuC (RD1_0616); 3-isopropylmalate/(R)-2-methylmalate dehydratase small subunit: leuD (RD1_0226).
3) 2-Methylmaleate <=> D-erythro-3-Methylmalate. 2-Methylmaleate + H2O <=> D-erythro-3-Methylmalate (R03898, EC 4.2.1.35). Catalysed by 3-isopropylmalate/(R)-2-methylmalate dehydratase large subunit: leuC; 3-isopropylmalate/(R)-2-methylmalate dehydratase small subunit: leuD.
4) D-erythro-3-Methylmalate <=> 2-Oxobutanoate. 2-Oxobutanoate + CO2 + NADH + H+ <=> D-erythro-3-Methylmalate + NAD+ (R00994, EC 1.1.1.85). Catalysed by 3-isopropylmalate dehydrogenase: leuB (RD1_0228), leuB (RD1_3789).

Further reactions
* Pyruvate => (S)-2-Acetolactate. (S)-2-Acetolactate + CO2 <=> 2 Pyruvate (R00226, EC 2.2.1.6). Catalysed by acetolactate synthase I/II/III large subunit: ilvB (RD1_2812), alsS (RD1_1674), ilvB (RD1_2449); acetolactate synthase I/III small subunit: ilvN (RD1_2813).
* Propanoyl-CoA + Glyoxylate <=> L-erythro-3-Methylmalyl-CoA (R00934, EC 4.1.3.24). Catalysed by malyl-CoA/(S)-citramalyl-CoA lyase: mclA (RD1_4242), mclA (RD1_1160), citE (RD1_1001).
* L-erythro-3-Methylmalyl-CoA <=> 2-Methylfumaryl-CoA. L-erythro-3-Methylmalyl-CoA <=> 2-Methylfumaryl-CoA + H2O (R05076, EC 4.2.1.148). Catalysed by 2-methylfumaryl-CoA hydratase: RD1_1623.
* Itaconate <=> Itaconyl-CoA. ATP + Itaconate + CoA <=> ADP + Orthophosphate + Itaconyl-CoA (R02404, EC 6.2.1.5). Catalysed by succinyl-CoA synthetase alpha subunit: sucD (RD1_1611); succinyl-CoA synthetase beta subunit: sucC (RD1_1615), mtkA (RD1_4245).
* (3S)-Citramalyl-CoA <=> Pyruvate. (3S)-Citramalyl-CoA <=> Acetyl-CoA + Pyruvate (R00237, EC 4.1.3.25). Catalysed by malyl-CoA/(S)-citramalyl-CoA lyase: mclA, citE.
